Organism: Burkholderia seminalis. Proteins placed by automatic annotation (unreviewed entries).

Other members. Genes: cobA (DT99_008490, A0A8A8CXW3), cobA (DT99_013045, A0A8A8CZX5), cobA (DT99_024140, A0A8A8D6W1)

Pathway: siroheme biosynthesis (porphyrin-containing compound metabolism) in Burkholderia seminalis.
